# PEQU_09794 targets

Organism: Phalaenopsis equestris
Source: PlantRegMap

Genes with the motif in their promoter (589):
PEQU_00019, PEQU_00038, PEQU_00167, PEQU_00176, PEQU_00215, PEQU_00319, PEQU_00417, PEQU_00506, PEQU_00515, PEQU_00537, PEQU_00547, PEQU_00555, PEQU_00608, PEQU_00631, PEQU_00736, PEQU_00747, PEQU_00756, PEQU_00819, PEQU_00843, PEQU_00865, PEQU_01124, PEQU_01197, PEQU_01201, PEQU_01213, PEQU_01293,
PEQU_01352, PEQU_01573, PEQU_01917, PEQU_01954, PEQU_02060, PEQU_02145, PEQU_02351, PEQU_02445, PEQU_02548, PEQU_02599, PEQU_02620, PEQU_02685, PEQU_02755, PEQU_02805, PEQU_02957, PEQU_03002, PEQU_03185, PEQU_03263, PEQU_03298, PEQU_03321, PEQU_03334, PEQU_03344, PEQU_03547, PEQU_03586, PEQU_03795,
PEQU_03859, PEQU_03866, PEQU_03873, PEQU_03916, PEQU_04031, PEQU_04051, PEQU_04180, PEQU_04206, PEQU_04342, PEQU_04371, PEQU_04445, PEQU_04518, PEQU_04652, PEQU_04806, PEQU_04854, PEQU_04968, PEQU_05034, PEQU_05103, PEQU_05110, PEQU_05238, PEQU_05295, PEQU_05359, PEQU_05528, PEQU_05543, PEQU_05608,
PEQU_05766, PEQU_05892, PEQU_05931, PEQU_05954, PEQU_06021, PEQU_06059, PEQU_06072, PEQU_06073, PEQU_06127, PEQU_06168, PEQU_06190, PEQU_06280, PEQU_06311, PEQU_06475, PEQU_06482, PEQU_06487, PEQU_06502, PEQU_06514, PEQU_06528, PEQU_06558, PEQU_06632, PEQU_06634, PEQU_06637, PEQU_06692, PEQU_06793,
PEQU_06810, PEQU_06815, PEQU_06858, PEQU_07002, PEQU_07018, PEQU_07020, PEQU_07227, PEQU_07244, PEQU_07311, PEQU_07374, PEQU_07415, PEQU_07417, PEQU_07429, PEQU_07453, PEQU_07462, PEQU_07614, PEQU_07628, PEQU_07661, PEQU_07701, PEQU_07715, PEQU_07935, PEQU_08100, PEQU_08121, PEQU_08192, PEQU_08237,
PEQU_08360, PEQU_08400, PEQU_08433, PEQU_08456, PEQU_08460, PEQU_08465, PEQU_08518, PEQU_08611, PEQU_08619, PEQU_08663, PEQU_08704, PEQU_08794, PEQU_08825, PEQU_08951, PEQU_09009, PEQU_09013, PEQU_09092, PEQU_09122, PEQU_09166, PEQU_09336, PEQU_09337, PEQU_09373, PEQU_09510, PEQU_09517, PEQU_09531,
PEQU_09544, PEQU_09558, PEQU_09593, PEQU_09595, PEQU_09669, PEQU_09726, PEQU_09729, PEQU_09750, PEQU_09869, PEQU_09908, PEQU_09979, PEQU_10044, PEQU_10097, PEQU_10225, PEQU_10233, PEQU_10290, PEQU_10314, PEQU_10328, PEQU_10338, PEQU_10430, PEQU_10523, PEQU_10546, PEQU_10627, PEQU_10654, PEQU_10687,
PEQU_10697, PEQU_10787, PEQU_10799, PEQU_10823, PEQU_10926, PEQU_10935, PEQU_10944, PEQU_10965, PEQU_11007, PEQU_11190, PEQU_11283, PEQU_11287, PEQU_11305, PEQU_11454, PEQU_11462, PEQU_11511, PEQU_11538, PEQU_11584, PEQU_11689, PEQU_11953, PEQU_12078, PEQU_12110, PEQU_12128, PEQU_12168, PEQU_12172,
PEQU_12285, PEQU_12337, PEQU_12360, PEQU_12376, PEQU_12423, PEQU_12448, PEQU_12457, PEQU_12523, PEQU_12765, PEQU_12816, PEQU_12854, PEQU_12920, PEQU_12987, PEQU_13014, PEQU_13039, PEQU_13083, PEQU_13115, PEQU_13163, PEQU_13262, PEQU_13302, PEQU_13468, PEQU_13509, PEQU_13534, PEQU_13639, PEQU_13659,
PEQU_13701, PEQU_13783, PEQU_13936, PEQU_13955, PEQU_14081, PEQU_14099, PEQU_14105, PEQU_14151, PEQU_14249, PEQU_14257, PEQU_14318, PEQU_14336, PEQU_14366, PEQU_14443, PEQU_14490, PEQU_14538, PEQU_14544, PEQU_14694, PEQU_14699, PEQU_14734, PEQU_14743, PEQU_14768, PEQU_14852, PEQU_14853, PEQU_14861,
PEQU_14862, PEQU_14871, PEQU_14924, PEQU_14934, PEQU_15060, PEQU_15090, PEQU_15162, PEQU_15229, PEQU_15341, PEQU_15355, PEQU_15389, PEQU_15541, PEQU_15619, PEQU_15668, PEQU_15707, PEQU_15721, PEQU_15722, PEQU_15809, PEQU_15854, PEQU_15877, PEQU_15895, PEQU_15914, PEQU_15948, PEQU_15978, PEQU_15995,
PEQU_16118, PEQU_16126, PEQU_16274, PEQU_16279, PEQU_16344, PEQU_16456, PEQU_16543, PEQU_16600, PEQU_16617, PEQU_16639, PEQU_16709, PEQU_16863, PEQU_16950, PEQU_16986, PEQU_16997, PEQU_17165, PEQU_17248, PEQU_17256, PEQU_17401, PEQU_17421, PEQU_17432, PEQU_17495, PEQU_17512, PEQU_17655, PEQU_17725,
PEQU_17763, PEQU_17811, PEQU_17869, PEQU_17928, PEQU_17961, PEQU_17962, PEQU_17985, PEQU_18013, PEQU_18074, PEQU_18120, PEQU_18127, PEQU_18150, PEQU_18239, PEQU_18317, PEQU_18373, PEQU_18415, PEQU_18427, PEQU_18501, PEQU_18720, PEQU_18754, PEQU_18802, PEQU_18805, PEQU_18994, PEQU_19041, PEQU_19163,
PEQU_19191, PEQU_19385, PEQU_19409, PEQU_19464, PEQU_19532, PEQU_19539, PEQU_19583, PEQU_19653, PEQU_19741, PEQU_19759, PEQU_19868, PEQU_19965, PEQU_20004, PEQU_20049, PEQU_20367, PEQU_20438, PEQU_20515, PEQU_20549, PEQU_20781, PEQU_20835, PEQU_20873, PEQU_21150, PEQU_21480, PEQU_21524, PEQU_21532,
PEQU_21543, PEQU_21549, PEQU_21621, PEQU_21687, PEQU_21863, PEQU_21874, PEQU_21909, PEQU_21953, PEQU_21961, PEQU_22008, PEQU_22069, PEQU_22175, PEQU_22504, PEQU_22508, PEQU_22596, PEQU_22608, PEQU_22820, PEQU_22852, PEQU_22908, PEQU_22920, PEQU_22971, PEQU_23082, PEQU_23278, PEQU_23349, PEQU_23363,
PEQU_23371, PEQU_23418, PEQU_23704, PEQU_23759, PEQU_23794, PEQU_23801, PEQU_24363, PEQU_24401, PEQU_24575, PEQU_24724, PEQU_24808, PEQU_25263, PEQU_25336, PEQU_25379, PEQU_25437, PEQU_25756, PEQU_25819, PEQU_25910, PEQU_25929, PEQU_25958, PEQU_26090, PEQU_26113, PEQU_26137, PEQU_26154, PEQU_26179,
PEQU_26200, PEQU_26220, PEQU_26337, PEQU_26487, PEQU_26523, PEQU_26590, PEQU_26761, PEQU_26925, PEQU_27080, PEQU_27101, PEQU_27102, PEQU_27183, PEQU_27274, PEQU_27403, PEQU_27489, PEQU_27604, PEQU_27605, PEQU_27629, PEQU_27709, PEQU_27732, PEQU_27734, PEQU_27735, PEQU_27736, PEQU_27963, PEQU_27964,
PEQU_28004, PEQU_28011, PEQU_28099, PEQU_28137, PEQU_28166, PEQU_28201, PEQU_28255, PEQU_28336, PEQU_28403, PEQU_28934, PEQU_29024, PEQU_29029, PEQU_29046, PEQU_29245, PEQU_29533, PEQU_29540, PEQU_29594, PEQU_29628, PEQU_29786, PEQU_29810, PEQU_29894, PEQU_30234, PEQU_30287, PEQU_30343, PEQU_30364,
PEQU_30395, PEQU_30469, PEQU_30667, PEQU_30721, PEQU_30725, PEQU_30801, PEQU_30928, PEQU_30956, PEQU_31192, PEQU_31344, PEQU_31391, PEQU_31403, PEQU_31460, PEQU_31493, PEQU_31547, PEQU_31554, PEQU_31641, PEQU_31679, PEQU_31694, PEQU_31884, PEQU_31886, PEQU_31964, PEQU_32104, PEQU_32174, PEQU_32393,
PEQU_32697, PEQU_32730, PEQU_32937, PEQU_33029, PEQU_33239, PEQU_33302, PEQU_33371, PEQU_33387, PEQU_33540, PEQU_33615, PEQU_33653, PEQU_33784, PEQU_33904, PEQU_33972, PEQU_34008, PEQU_34103, PEQU_34302, PEQU_34303, PEQU_34410, PEQU_34418, PEQU_34439, PEQU_34516, PEQU_34561, PEQU_34571, PEQU_34658,
PEQU_34697, PEQU_34758, PEQU_34977, PEQU_35041, PEQU_35085, PEQU_35215, PEQU_35290, PEQU_35356, PEQU_35367, PEQU_35378, PEQU_35379, PEQU_35447, PEQU_35508, PEQU_35560, PEQU_35569, PEQU_35580, PEQU_35859, PEQU_35960, PEQU_36009, PEQU_36024, PEQU_36054, PEQU_36123, PEQU_36459, PEQU_36516, PEQU_36739,
PEQU_37212, PEQU_37468, PEQU_37491, PEQU_37518, PEQU_37556, PEQU_37609, PEQU_37746, PEQU_37747, PEQU_37748, PEQU_37880, PEQU_38274, PEQU_38395, PEQU_38459, PEQU_38603, PEQU_38620, PEQU_38673, PEQU_38677, PEQU_38821, PEQU_39049, PEQU_39094, PEQU_39268, PEQU_39433, PEQU_39474, PEQU_39476, PEQU_39565,
PEQU_39571, PEQU_39603, PEQU_39670, PEQU_39714, PEQU_39724, PEQU_40000, PEQU_40003, PEQU_40122, PEQU_40156, PEQU_40176, PEQU_40207, PEQU_40391, PEQU_40454, PEQU_40654, PEQU_40687, PEQU_40701, PEQU_40707, PEQU_40716, PEQU_40779, PEQU_40864, PEQU_40894, PEQU_40943, PEQU_40944, PEQU_40962, PEQU_41040,
PEQU_41068, PEQU_41093, PEQU_41360, PEQU_41398, PEQU_41460, PEQU_41554, PEQU_41631, PEQU_41694, PEQU_41746, PEQU_41836, PEQU_41990, PEQU_42003, PEQU_42021, PEQU_42117
